Polypeptide chain elongation in Virgisporangium aliadipatigenens

Class: Protein biosynthesis. Proteins placed by automatic annotation (unreviewed entries).

Other members. Genes: efp (Val02_46830, A0A8J3YNW5)
